# Cationic antimicrobial peptide (CAMP) resistance - Klebsiella oxytoca KONIH1
KEGG pathway kok01503
Organism: Klebsiella oxytoca KONIH1 (Prokaryotes > Bacteria > Enterobacteria > Klebsiella)
Derived from the reference map by orthology, which does not show that the pathway is active here.
Class: Human Diseases > Drug resistance: antimicrobial

Interactions and regulation (reference wiring, genes placed by orthology)
  C18G peptide activates KONIH1_11535 [phoQ].
  KONIH1_11535 [phoQ] activates KONIH1_19585 [phoP]/KONIH1_11540 [phoP].
  KONIH1_19585 [phoP]/KONIH1_11540 [phoP] induces expression of KONIH1_08115 [pagP]/KONIH1_18945 [pagP], KONIH1_27605 [arnB], KONIH1_27600 [arnC], KONIH1_27595 [arnA], KONIH1_27590 [arnD], arnT, KONIH1_27580 [arnE], KONIH1_27575 [arnF] and KONIH1_18960 [pmrD].
  KONIH1_18960 [pmrD] activates KONIH1_08975 [basR].
  KONIH1_08975 [basR] induces expression of KONIH1_27605 [arnB], KONIH1_27600 [arnC], KONIH1_27595 [arnA], KONIH1_27590 [arnD], arnT, KONIH1_27580 [arnE], KONIH1_27575 [arnF] and KONIH1_08980 [eptA].
  KONIH1_08970 [basS] activates KONIH1_08975 [basR].
  KONIH1_12295 [sapA] binds KONIH1_12290 [sapB].
  KONIH1_12280 [sapD] binds KONIH1_12290 [sapB].
  KONIH1_12275 [sapF] binds KONIH1_12285 [sapC].
  KONIH1_05300 [cutF] activates cpxA.
  cpxA activates KONIH1_00425 [cpxR].
  KONIH1_00425 [cpxR] induces expression of amiC/KONIH1_21170 [amiABC]/KONIH1_02470 [amiABC], KONIH1_11415 [ldtA_B_C_E], KONIH1_05140 [degP], KONIH1_29455 [dsbA]/KONIH1_23260 [dsbA], KONIH1_27065 [PPIA] and KONIH1_15350 [marA].
  KONIH1_15350 [marA] induces expression of KONIH1_28850 [acrA]/KONIH1_06930 [acrA], KONIH1_28855 [acrB]/KONIH1_06925 [acrB]/KONIH1_07625 [acrB] and KONIH1_25520 [tolC].
  KONIH1_28850 [acrA]/KONIH1_06930 [acrA] binds KONIH1_28855 [acrB]/KONIH1_06925 [acrB]/KONIH1_07625 [acrB].
  The complex of KONIH1_28850 [acrA]/KONIH1_06930 [acrA] + KONIH1_28855 [acrB]/KONIH1_06925 [acrB]/KONIH1_07625 [acrB] binds KONIH1_25520 [tolC].
  KONIH1_05235 [lpxA] activates KDO2-lipid A.

Genes
  KONIH1_11535: sensor protein PhoQ [K07637; EC 2.7.13.3]
  KONIH1_19585: chemotaxis protein CheY [K07660]
  KONIH1_11540: transcriptional regulator [K07660]
  KONIH1_28035: phosphoethanolamine transferase [K12975; EC 2.7.8.42]
  KONIH1_08115: lipid A palmitoyltransferase [K12973; EC 2.3.1.251]
  KONIH1_18945: lipid A palmitoyltransferase [K12973; EC 2.3.1.251]
  KONIH1_27605: UDP-4-amino-4-deoxy-L-arabinose-oxoglutarate aminotransferase [K07806; EC 2.6.1.87]
  KONIH1_27600: UDP phosphate 4-deoxy-4-formamido-L-arabinose transferase [K10012; EC 2.4.2.53]
  KONIH1_27595: UDP-4-amino-4-deoxy-L-arabinose formyltransferase [K10011; EC 2.1.2.13, 1.1.1.305]
  KONIH1_27590: 4-deoxy-4-formamido-L-arabinose-phospho-UDP deformylase [K13014; EC 3.5.1.-]
  arnT (KONIH1_27585): 4-amino-4-deoxy-L-arabinose transferase [K07264; EC 2.4.2.43]
  KONIH1_27580: 4-amino-4-deoxy-L-arabinose-phospho-UDP flippase [K12962]
  KONIH1_27575: 4-amino-4-deoxy-L-arabinose-phospho-UDP flippase [K12963]
  KONIH1_18960: histidine kinase [K19238]
  KONIH1_08970: sensor protein BasS/PmrB [K07643; EC 2.7.13.3]
  KONIH1_08975: transcriptional regulator [K07771]
  KONIH1_08980: hydrolase [K03760; EC 2.7.8.43]
  KONIH1_12295: peptide ABC transporter substrate-binding protein [K19226]
  KONIH1_12290: peptide ABC transporter permease [K19227]
  KONIH1_12285: peptide ABC transporter permease [K19228]
  KONIH1_12280: peptide ABC transporter ATP-binding protein [K19229]
  KONIH1_12275: peptide ABC transporter ATP-binding protein [K19230]
  KONIH1_05300: copper homeostasis protein [K06079]
  cpxA (KONIH1_00420): two-component sensor protein [K07640; EC 2.7.13.3]
  KONIH1_00425: transcriptional regulator [K07662]
  KONIH1_21170: N-acetylmuramoyl-l-alanine amidase I [K01448; EC 3.5.1.28]
  KONIH1_02470: N-acetylmuramoyl-l-alanine amidase II [K01448; EC 3.5.1.28]
  amiC (KONIH1_23995): N-acetylmuramoyl-L-alanine amidase [K01448; EC 3.5.1.28]
  KONIH1_11415: peptigoglycan-binding protein LysM [K19236]
  KONIH1_05140: serine endoprotease [K04771; EC 3.4.21.107]
  KONIH1_29455: protein disulfide isomerase [K03673; EC 1.8.4.15]
  KONIH1_23260: thiol:disulfide interchange protein [K03673; EC 1.8.4.15]
  KONIH1_27065: peptidylprolyl isomerase [K03767; EC 5.2.1.8]
  KONIH1_15350: transcriptional regulator [K13632]
  KONIH1_28850: acriflavine resistance protein E [K03585]
  KONIH1_06930: multidrug transporter [K03585]
  KONIH1_28855: multidrug transporter [K18138]
  KONIH1_06925: multidrug transporter [K18138]
  KONIH1_07625: multidrug RND transporter [K18138]
  KONIH1_25520: membrane protein [K12340]
  KONIH1_05235: UDP-N-acetylglucosamine acyltransferase [K00677; EC 2.3.1.129]
